Organism: Glycine max
Source: MapMan bin assignment (MapMan store resource 533)

Genes assigned to this bin (11):
- LOC100805891 (uncharacterized transporter C405.03c)
- LOC100805326 (solute carrier family 35 member F1-like)
- LOC100788015 (DMT superfamily protein)
- LOC100776833 (uncharacterized vacuolar membrane protein YML018C)
- LOC100792013 (uncharacterized transporter C405.03c)
- LOC100820527 (uncharacterized vacuolar membrane protein YML018C)
- LOC100816847 (uncharacterized vacuolar membrane protein YML018C)
- LOC100780052 (solute carrier family 35 member F1)
- glyma.20g247600
- LOC100817482 (solute carrier family 35 member F1)
- glyma.14g104000

MapMan bin: Solute transport > carrier-mediated transport > DMT superfamily > solute transporter (TPPT)
Identifier: 24.2.1.7
Parent bin: Solute transport > carrier-mediated transport > DMT superfamily
